L-proline degradation into L-glutamate in Desulfotalea psychrophila LSv54

Class: Amino-acid degradation. Proteins placed by automatic annotation (unreviewed entries).

Sub-pathway: L-glutamate from L-proline
Step 1 of 2: proline dehydrogenase (EC 1.5.5.2). Genes: DP2492 (Q6AKA5)
  L-proline + a quinone = (S)-1-pyrroline-5-carboxylate + a quinol + H(+) [RHEA:23784]
Step 2 of 2: L-glutamate gamma-semialdehyde dehydrogenase (EC 1.2.1.88). Genes: DP2491 (Q6AKA6)
  L-glutamate 5-semialdehyde + NAD(+) + H2O = L-glutamate + NADH + 2 H(+) [RHEA:30235]
